EMBL GEMs Borrelia duttonii Ly: Inorganic Ion Transport and Metabolism
Organism: Borrelia duttonii Ly
10 reactions and 3 genes.
The model file names no subsystems; reactions are grouped by the subsystem or pathway that their identifiers have in BiGG, VMH, KEGG or MetaCyc, so a group may be only a fragment of its pathway.

reaction | equation | compartment | EC | gene rule | PMID
Calcium / sodium antiporter (1:1) | Calcium [cytosol] + Sodium [periplasm] ⇌ Sodium [cytosol] + Calcium [periplasm] | several | - | WP_012537931.1 | -
Copper transport in via permease (no H+) | Cu2+ [periplasm] → Cu2+ [cytosol] | several | - | WP_012537985.1 | -
Manganese transport in via permease (no H+) | Mn2+ [periplasm] → Mn2+ [cytosol] | several | - | WP_012537985.1 | -
Sodium transport out via proton antiport (cytoplasm to periplasm) | Sodium [cytosol] + H+ [periplasm] → H+ [cytosol] + Sodium [periplasm] | several | - | WP_012538202.1 | -
Ammonia reversible transport (periplasm) | Ammonium [periplasm] ⇌ Ammonium [cytosol] | several | - | none (spontaneous) | -
Zinc transport in via permease (no H+) | Zinc [periplasm] → Zinc [cytosol] | several | - | WP_012537985.1 | -
Cadmium (Cd+2) transport out via proton antiport (periplasm) | Cadmium [cytosol] + H+ [periplasm] → H+ [cytosol] + Cadmium [periplasm] | several | - | - | -
Cadmium (+2) transport in via permease (no H+) | Cadmium [periplasm] → Cadmium [cytosol] | several | - | WP_012537985.1 | -
Cobalt (Co+2) transport out via proton antiport (periplasm) | Co2+ [cytosol] + H+ [periplasm] → H+ [cytosol] + Co2+ [periplasm] | several | - | - | -
Cobalt transport in via permease (no H+) | Co2+ [periplasm] → Co2+ [cytosol] | several | - | WP_012537985.1 | -

Genes: WP_012537931.1, WP_012537985.1, WP_012538202.1